# RNA processing > RNA modification > tRNA methylation > TRM7-TRM732/TRM734 tRNA cytidine/guanosine-methyltransferase complex

Organism: Lupinus albus
Source: MapMan bin assignment (PLAZA 5.0)

RNA processing > RNA modification > tRNA methylation > TRM7-TRM732/TRM734 tRNA cytidine/guanosine-methyltransferase complex > component TRM7 (2):
Lalb_Chr13g0291231, Lalb_Chr07g0193461

RNA processing > RNA modification > tRNA methylation > TRM7-TRM732/TRM734 tRNA cytidine/guanosine-methyltransferase complex > component TRM732 (1):
Lalb_Chr06g0175391

RNA processing > RNA modification > tRNA methylation > TRM7-TRM732/TRM734 tRNA cytidine/guanosine-methyltransferase complex > component TRM734 (1):
Lalb_Chr04g0260131

Identifier: 16.5.7.2
Parent bin: RNA processing > RNA modification > tRNA methylation
Child terms with annotated genes: RNA processing > RNA modification > tRNA methylation > TRM7-TRM732/TRM734 tRNA cytidine/guanosine-methyltransferase complex > component TRM7 (2); RNA processing > RNA modification > tRNA methylation > TRM7-TRM732/TRM734 tRNA cytidine/guanosine-methyltransferase complex > component TRM732 (1); RNA processing > RNA modification > tRNA methylation > TRM7-TRM732/TRM734 tRNA cytidine/guanosine-methyltransferase complex > component TRM734 (1)
